PRPP biosynthesis

Organism: Ricinus communis
Source: CastorbeanCyc enzyme list, placed on PMN pathways by enzyme name (computationally predicted pathway/genome database)

Identifier: PWY0-662
Synonyms: 5-phosphoribosyl 1-pyrophosphate biosynthesis
Pathway class: Sugar Phosphate Biosynthesis
Linked pathways: D-ribose 5-phosphate -> pentose phosphate pathway (non-oxidative branch) -> ribose phosphorylation
Evidence in the reference record: experimental

Summary (from the reference record of this pathway):
General background: Phosphoribosyl-α-1-diphosphate (PRPP) is the starting point for the de novo biosynthesis of purines (see DENOVOPURINE3-PWY, superpathway of purine nucleotides de novo biosynthesis I) and histidine biosynthesis and is the phosphoribosyl donor involved in the biosynthesis and salvage of pyrimidines (see UMP biosynthesis, pyrimidine salvage pathway) and tryptophan biosynthesis. Therefore PRPP synthases catalyzing PRPP are believed to be essential for all free living organisms [PMID 15820655]. PRPP may be synthesized from ribose 5-phosphate by PRPP synthase or, alternately, by the enzymes phosphopentomutase, ribose 1-phosphokinase (putative), and ribose 1,5-bisphosphokinase as shown in E. coli [PMID 12700258]. About the pathway: The PRPP synthases catalyzing the formation of PRPP from ribose 5-phosphate (RPP) can be divided into two classes. Class 1 comprises the 'classical' PRPP synthases requiring inorganic phosphate (Pi) for maximal activity. Class 2 is a recently discovered novel group of PRPP synthases which do not need Pi for activity, exhibit a low specificity for diphosphoryl donors and lack allosteric regulation [PMID 11278632] [PMID 11604537]. The genes encoding four isoforms of 5-phospho-D-ribosyl alpha-1-diphosphate synthase, i.e. PRPP synthases 1 to 4 have been identified in Arabidopsis thaliana and partially characterized. PRPP synthases 1 and 2 belong to the classic class I and reach maximal activity only when provided with Pi whereas PRPP synthases 3 and 4 were independent of Pi for activity [PMID 10082968]. The occurrence of those two classes of PRPP synthases in plants has been discussed as a functional redundancy that may support the PRPP formation over a wide range and more independent of intracellular Pi concentrations.

Reaction steps:
1. D-ribose 5-phosphate + ATP => H+ + 5-phospho-α-D-ribose 1-diphosphate + AMP (EC 2.7.6.1; PRPPSYN-RXN)
   enzyme: ribose-phosphate diphosphokinase, encoded by 30054.T000005, 30054.T000009, 29709.T000059, 30182.T000001, 27504.T000023

Genes (5): 30054.T000005, 30054.T000009, 29709.T000059, 30182.T000001, 27504.T000023
